Phenylalanine metabolism - Cuniculiplasma divulgatum
KEGG pathway cdiv00360
Organism: Cuniculiplasma divulgatum (Prokaryotes > Archaea > Thermoplasmatota > Cuniculiplasma)
The steps and any description are KEGG's general ones. This genome's genes are matched to them by orthology.
Class: Metabolism > Amino acid metabolism

## Reactions
- (3S)-3-Hydroxyadipyl-CoA => 3-Oxoadipyl-CoA. (3S)-3-Hydroxyadipyl-CoA + NAD+ <=> 3-Oxoadipyl-CoA + NADH + H+ (R06941, EC 1.1.1.157). Catalysed by 3-hydroxybutyryl-CoA dehydrogenase: CPM_0579, CPM_0853.
- Phenylpyruvate <=> L-Phenylalanine. L-Phenylalanine + 2-Oxoglutarate <=> Phenylpyruvate + L-Glutamate (R00694, EC 2.6.1.1). Catalysed by aspartate aminotransferase: CPM_0809.
- D-Phenylalanine => Phenylpyruvate. D-Phenylalanine + H2O + Quinone <=> Phenylpyruvate + Ammonia + Hydroquinone (R01374, EC 1.4.5.1). Catalysed by D-amino-acid dehydrogenase: CPM_0134.
- Phenylpyruvate => 2-Hydroxyphenylacetate. Phenylpyruvate + Oxygen <=> 2-Hydroxyphenylacetate + CO2 (R01372, EC 1.13.11.27). Catalysed by 4-hydroxyphenylpyruvate dioxygenase: CPM_0799.
- L-Phenylalanine => 2-Phenylacetamide. L-Phenylalanine + Oxygen <=> 2-Phenylacetamide + CO2 (R00698, EC 1.11.1.21). Catalysed by catalase-peroxidase: CPM_0104.
